Ligand: C7IXQ3
Organism: Oryza sativa Japonica Group

Receptors in cell-cell communication lists:
1. C7J409: listed by PlantPhoneDB; from orthologs
2. Os01g0364100: listed by PlantPhoneDB; from orthologs
3. Os02g0111600: listed by PlantPhoneDB; from orthologs
4. Os02g0807800: listed by PlantPhoneDB; from orthologs
5. Os03g0225700: listed by PlantPhoneDB; from orthologs
6. Os06g0170100: listed by PlantPhoneDB; from orthologs
7. Os06g0705200: listed by PlantPhoneDB; from orthologs
8. Os09g0561600: listed by PlantPhoneDB; from orthologs
9. Os09g0562600: listed by PlantPhoneDB; from orthologs
10. Q0DJ78: listed by PlantPhoneDB; from orthologs
11. Q0J111: listed by PlantPhoneDB; from orthologs
12. Q0J4N7: listed by PlantPhoneDB; from orthologs
13. Q0J9H6: listed by PlantPhoneDB; from orthologs
14. Q5VSC1: listed by PlantPhoneDB; from orthologs
15. Q5W6V9: listed by PlantPhoneDB; from orthologs
16. Q5Z8A9: listed by PlantPhoneDB; from orthologs
17. Q5Z8U0: listed by PlantPhoneDB; from orthologs
18. Q653C0: listed by PlantPhoneDB; from orthologs
19. Q653D0: listed by PlantPhoneDB; from orthologs
20. Q653D1: listed by PlantPhoneDB; from orthologs
21. Q6K1S9: listed by PlantPhoneDB; from orthologs
22. Q6K4J3: listed by PlantPhoneDB; from orthologs
23. Q6Z8Y6: listed by PlantPhoneDB; from orthologs
24. Q6ZK05: listed by PlantPhoneDB; from orthologs
25. Q6ZK06: listed by PlantPhoneDB; from orthologs
26. Q7XKV8: listed by PlantPhoneDB; from orthologs
27. Q7XMP2: listed by PlantPhoneDB; from orthologs
28. Q84SY9: listed by PlantPhoneDB; from orthologs